# Cyanoamino acid metabolism - Mogibacterium neglectum
KEGG pathway mnl00460
Organism: Mogibacterium neglectum (Prokaryotes > Bacteria > Clostridia > Mogibacterium)
The steps and any description are KEGG's general ones. This genome's genes are matched to them by orthology.
Only part of this genome's gene assignments is listed here.
Class: Metabolism > Metabolism of other amino acids

Reactions:
  L-Aspartate => L-Asparagine. ATP + L-Aspartate + Ammonia <=> AMP + Diphosphate + L-Asparagine (R00483, EC 6.3.1.1). Catalysed by aspartate--ammonia ligase: asnA (QU661_04500).
  L-Asparagine => L-Aspartate. L-Asparagine + H2O <=> L-Aspartate + Ammonia (R00485, EC 3.5.1.1). Catalysed by L-asparaginase: ansA (QU661_07860).
  Glycine <=> L-Serine. 5,10-Methylenetetrahydrofolate + Glycine + H2O <=> Tetrahydrofolate + L-Serine (R00945, EC 2.1.2.1). Catalysed by glycine hydroxymethyltransferase: glyA (QU661_05495).
